# Butanoate metabolism - Helicobacter acinonychis
KEGG pathway hac00650
Organism: Helicobacter acinonychis (Prokaryotes > Bacteria > Campylobacterota > Helicobacter)
Derived from the reference map by orthology, which does not show that the pathway is active here.
Class: Metabolism > Carbohydrate metabolism

Reactions
Acetyl-CoA <=> Acetoacetyl-CoA. 2 Acetyl-CoA <=> CoA + Acetoacetyl-CoA (R00238, EC 2.3.1.9). Catalysed by acetyl-CoA C-acetyltransferase: atoB (Hac_0958).
Acetoacetate <=> Acetoacetyl-CoA. Succinyl-CoA + Acetoacetate <=> Succinate + Acetoacetyl-CoA (R00410, EC 2.8.3.5). Catalysed by 3-oxoacid CoA-transferase subunit A: scoA (Hac_0957); 3-oxoacid CoA-transferase subunit B: scoB (Hac_0956).
Succinate <=> Fumarate. Quinone + Succinate <=> Hydroquinone + Fumarate (R02164, EC 1.3.5.1). Catalysed by succinate dehydrogenase flavoprotein subunit: frdA (Hac_0377); succinate dehydrogenase iron-sulfur subunit: frdB (Hac_0376); succinate dehydrogenase subunit C: frdC (Hac_0378).
Pyruvate => Acetyl-CoA. 2 Reduced ferredoxin + Acetyl-CoA + CO2 + 2 H+ <=> 2 Oxidized ferredoxin + Pyruvate + CoA (R01196, EC 1.2.7.1, 1.2.7.11). Catalysed by pyruvate ferredoxin oxidoreductase alpha subunit: porA (Hac_0431); pyruvate ferredoxin oxidoreductase beta subunit: porB (Hac_0430); pyruvate ferredoxin oxidoreductase delta subunit: porD (Hac_0432); 2-oxoglutarate/2-oxoacid ferredoxin oxidoreductase subunit alpha: oorA (Hac_1422); 2-oxoglutarate/2-oxoacid ferredoxin oxidoreductase subunit beta: oorB (Hac_1421).
